Zyx
Organism: Rattus norvegicus (translated from human by orthology)
Evidence: text mining, prediction, high-throughput screens or automatic expansion of pathway diagrams; not curated as such by hand
Identifier: D4A7U1

Text-mined or predicted regulation:
1. D4A5V8 acts on Zyx [NetworKIN; PMID 17570479]
2. Mapk1 acts on Zyx [NetworKIN; PMID 17570479]
3. Signalling regulators without a cited paper, each acts on Zyx: Prkx [PhosphoNetworks]
4. Egr1 regulates transcription of Zyx [ENCODE-proximal, PAZAR, DoRothEA confidence D; PMID 20690147]
5. Wt1 represses transcription of Zyx [GEREDB; PMID 17912546]
6. Transcription factors without a cited paper, each regulates transcription of Zyx: A0A0A0MY02, Smad1, Smad5 [ReMap, DoRothEA confidence D]; A0A8I5ZMQ8 [JASPAR, PAZAR, DoRothEA confidence C]; A6JIQ4, Zbtb7a [ENCODE-proximal]; A6KC47, Spi1 [ARACNe-GTEx, PAZAR, DoRothEA confidence D]; Esr1, Fos, Tfap2c [PAZAR, DoRothEA confidence D]; Ets1 [ENCODE-proximal, PAZAR, DoRothEA confidence D]